Nitrate reduction (denitrification) in Brucella daejeonensis

Class: Nitrogen metabolism. Proteins placed by automatic annotation (unreviewed entries).

Sub-pathway: dinitrogen from nitrate
Step 2 of 4: nitrite reductase (NO-forming) (EC 1.7.2.1). Genes: FHS76_000575 (A0A7W9AUL7)
  nitric oxide + Fe(III)-[cytochrome c] + H2O = Fe(II)-[cytochrome c] + nitrite + 2 H(+) [RHEA:15233]
Step 4 of 4: nitrous-oxide reductase (EC 1.7.2.4). Genes: nosZ (FHS76_003818, A0A7W9EMX0)
  N2 + 2 Fe(III)-[cytochrome c] + H2O = nitrous oxide + 2 Fe(II)-[cytochrome c] + 2 H(+) [RHEA:43108]
